Phosphatidylethanolamine biosynthesis in Brevibacillus fluminis

Class: Phospholipid metabolism. Proteins placed by automatic annotation (unreviewed entries).

Sub-pathway: phosphatidylethanolamine from CDP-diacylglycerol
Step 2 of 2: phosphatidylserine decarboxylase (EC 4.1.1.65). Genes: psd (EDM56_27065, A0A3M8D009)
  a 1,2-diacyl-sn-glycero-3-phospho-L-serine + H(+) = a 1,2-diacyl-sn-glycero-3-phosphoethanolamine + CO2 [RHEA:20828]
